CTP biosynthesis via de novo pathway in Galbibacter marinus

Class: Pyrimidine metabolism. Proteins placed by automatic annotation (unreviewed entries).

Sub-pathway: UDP from UMP (UMPK route)
Step 1 of 1: UMP kinase (EC 2.7.4.22). Genes: pyrH (I215_11080, K2Q1L8)
  UMP + ATP = UDP + ADP [RHEA:24400]

Sub-pathway: CTP from UDP
Step 2 of 2: CTP synthase (glutamine hydrolyzing) (EC 6.3.4.2). Genes: pyrG (I215_07656, K2PV17)
  UTP + L-glutamine + ATP + H2O = CTP + L-glutamate + ADP + phosphate + 2 H(+) [RHEA:26426]
  L-glutamine + H2O = L-glutamate + NH4(+) [RHEA:15889]
  UTP + NH4(+) + ATP = CTP + ADP + phosphate + 2 H(+) [RHEA:16597]
